Organism: Carica papaya
Source: MapMan bin assignment (PLAZA 5.0)

Genes assigned to this bin (1):
- Cpa.g.sc5.208

MapMan bin: Cytoskeleton organisation > actin and tubulin folding > post-CCT Tubulin folding pathway > TFC tubulin folding cofactors > cofactor (TFC-B)
Identifier: 20.3.3.1.2
Parent bin: Cytoskeleton organisation > actin and tubulin folding > post-CCT Tubulin folding pathway > TFC tubulin folding cofactors
